Regulon: Cucsa.349640 targets
Species: Cucumis sativus
Database: PlantRegMap
Method: promoter scan with the factor's binding motif, no further support

Genes with the motif in their promoter (884):
Cucsa.004210 Cucsa.257160 Cucsa.308230 Cucsa.240830 Cucsa.129420 Cucsa.034680 Cucsa.253170 Cucsa.011110 Cucsa.308010 Cucsa.078480 Cucsa.388100 Cucsa.343130 Cucsa.363590 Cucsa.174460 Cucsa.256090 Cucsa.136570 Cucsa.218870 Cucsa.359310 Cucsa.340510 Cucsa.128020 Cucsa.109340 Cucsa.151770 Cucsa.151940 Cucsa.048840 Cucsa.088160
Cucsa.010580 Cucsa.121720 Cucsa.105830 Cucsa.283650 Cucsa.156170 Cucsa.311510 Cucsa.197620 Cucsa.117430.1 Cucsa.112460 Cucsa.303020 Cucsa.362790 Cucsa.133310 Cucsa.047100 Cucsa.352820 Cucsa.088570 Cucsa.265960 Cucsa.242990 Cucsa.340290 Cucsa.338120 Cucsa.302720 Cucsa.163580 Cucsa.122010 Cucsa.024060 Cucsa.127360 Cucsa.178330
Cucsa.077220 Cucsa.089260 Cucsa.116510 Cucsa.118420 Cucsa.112650 Cucsa.042240 Cucsa.254350 Cucsa.031650 Cucsa.382130 Cucsa.135440 Cucsa.164910 Cucsa.356020 Cucsa.348880 Cucsa.184760 Cucsa.303910 Cucsa.053390 Cucsa.353790 Cucsa.295140 Cucsa.086000 Cucsa.192290 Cucsa.016460 Cucsa.302640 Cucsa.326220 Cucsa.148430 Cucsa.153070
Cucsa.091090 Cucsa.148420 Cucsa.242810 Cucsa.066850 Cucsa.277790 Cucsa.312620 Cucsa.300520 Cucsa.069210 Cucsa.139320 Cucsa.128490 Cucsa.327830 Cucsa.045330 Cucsa.051290 Cucsa.358990 Cucsa.337800 Cucsa.311080 Cucsa.043970 Cucsa.312020 Cucsa.310410 Cucsa.257510 Cucsa.055420 Cucsa.320310 Cucsa.356280 Cucsa.159800 Cucsa.288890
Cucsa.215270 Cucsa.332040 Cucsa.120300 Cucsa.318850 Cucsa.283080 Cucsa.355810 Cucsa.251500 Cucsa.374350 Cucsa.044720 Cucsa.111270 Cucsa.073090 Cucsa.306510 Cucsa.363470 Cucsa.101040 Cucsa.126040 Cucsa.321200 Cucsa.272380 Cucsa.176130 Cucsa.391850 Cucsa.306630 Cucsa.331420 Cucsa.046030 Cucsa.382010 Cucsa.088490 Cucsa.121440
Cucsa.046880 Cucsa.291610 Cucsa.104780 Cucsa.192980 Cucsa.242510 Cucsa.126640 Cucsa.273560 Cucsa.241900 Cucsa.094030 Cucsa.256580 Cucsa.228760 Cucsa.029540 Cucsa.060070 Cucsa.124800 Cucsa.032220 Cucsa.211200 Cucsa.251140 Cucsa.123190 Cucsa.254620 Cucsa.165710 Cucsa.119890 Cucsa.365490 Cucsa.078500 Cucsa.076120 Cucsa.023750
Cucsa.256160 Cucsa.309490 Cucsa.260260 Cucsa.046560 Cucsa.248870 Cucsa.383620 Cucsa.045020 Cucsa.122980 Cucsa.009170 Cucsa.032460 Cucsa.160510 Cucsa.193270 Cucsa.251610 Cucsa.297920 Cucsa.237500 Cucsa.139480 Cucsa.181990 Cucsa.091080 Cucsa.286190 Cucsa.121670 Cucsa.388510 Cucsa.031560 Cucsa.370330 Cucsa.273040 Cucsa.200140
Cucsa.273150 Cucsa.120830 Cucsa.236660 Cucsa.102650 Cucsa.013670 Cucsa.392150 Cucsa.307300 Cucsa.091390 Cucsa.285530 Cucsa.322320 Cucsa.250900 Cucsa.359290 Cucsa.341070 Cucsa.184350 Cucsa.332440 Cucsa.338640 Cucsa.355740 Cucsa.176740 Cucsa.265770 Cucsa.248310 Cucsa.095860 Cucsa.311060 Cucsa.362510 Cucsa.192730 Cucsa.311520
Cucsa.066090 Cucsa.365830 Cucsa.024120 Cucsa.077650 Cucsa.286140 Cucsa.310360 Cucsa.118580 Cucsa.238030 Cucsa.130090 Cucsa.032900 Cucsa.207570 Cucsa.260990 Cucsa.232730 Cucsa.364400 Cucsa.329670 Cucsa.333910 Cucsa.122680 Cucsa.192280 Cucsa.045410 Cucsa.100420 Cucsa.160020 Cucsa.363790 Cucsa.120340 Cucsa.079900 Cucsa.363510
Cucsa.303790 Cucsa.265800 Cucsa.250260 Cucsa.338550 Cucsa.232380 Cucsa.045760 Cucsa.042640 Cucsa.383650 Cucsa.139700 Cucsa.298540 Cucsa.332330 Cucsa.143380 Cucsa.102100 Cucsa.137490 Cucsa.327680 Cucsa.270030 Cucsa.236970 Cucsa.142680 Cucsa.255130 Cucsa.055310 Cucsa.374110 Cucsa.158450 Cucsa.038810 Cucsa.127020 Cucsa.053540
Cucsa.065800 Cucsa.383510 Cucsa.181740 Cucsa.124830 Cucsa.283340 Cucsa.182040 Cucsa.306640 Cucsa.319320 Cucsa.033780 Cucsa.158050 Cucsa.356730 Cucsa.175980 Cucsa.105350 Cucsa.152060 Cucsa.378530 Cucsa.300040 Cucsa.352650 Cucsa.163800 Cucsa.169850 Cucsa.111480 Cucsa.319730 Cucsa.143760 Cucsa.286340 Cucsa.074270 Cucsa.024040
Cucsa.153210 Cucsa.162020 Cucsa.367210 Cucsa.058920 Cucsa.180600 Cucsa.286740 Cucsa.201170 Cucsa.366500 Cucsa.085850 Cucsa.166790 Cucsa.260100 Cucsa.284580 Cucsa.188680 Cucsa.194330 Cucsa.050220 Cucsa.385980 Cucsa.109850 Cucsa.319390 Cucsa.306930 Cucsa.117820 Cucsa.139330 Cucsa.078660 Cucsa.241270 Cucsa.153600 Cucsa.131240
Cucsa.005160 Cucsa.293940 Cucsa.336950 Cucsa.246740 Cucsa.099310 Cucsa.251960 Cucsa.163640 Cucsa.327980 Cucsa.360590 Cucsa.111700 Cucsa.045260 Cucsa.083330 Cucsa.044910 Cucsa.213250 Cucsa.343220 Cucsa.176230 Cucsa.170790 Cucsa.292810 Cucsa.320270 Cucsa.126430 Cucsa.163070 Cucsa.256130 Cucsa.105900 Cucsa.104130 Cucsa.107160
Cucsa.377720 Cucsa.118260 Cucsa.366990 Cucsa.163100 Cucsa.330500 Cucsa.126540 Cucsa.345880 Cucsa.155390 Cucsa.284740 Cucsa.089230 Cucsa.026860 Cucsa.056270 Cucsa.292560 Cucsa.111510 Cucsa.369500 Cucsa.109910 Cucsa.019290 Cucsa.273740 Cucsa.079050 Cucsa.207490 Cucsa.373330 Cucsa.102090 Cucsa.170650 Cucsa.075320 Cucsa.284690
Cucsa.112320 Cucsa.205310 Cucsa.265590 Cucsa.388530 Cucsa.260700 Cucsa.300870 Cucsa.165460 Cucsa.239360 Cucsa.370560 Cucsa.136250 Cucsa.207720 Cucsa.320910 Cucsa.342360 Cucsa.311230 Cucsa.146920 Cucsa.165970 Cucsa.075840 Cucsa.193120 Cucsa.249920 Cucsa.058870 Cucsa.306810 Cucsa.283410 Cucsa.147830 Cucsa.337530 Cucsa.143110
Cucsa.151270 Cucsa.281130 Cucsa.071070 Cucsa.232950 Cucsa.136370 Cucsa.334290 Cucsa.383750 Cucsa.198130 Cucsa.056170 Cucsa.218810 Cucsa.276250 Cucsa.362750 Cucsa.273390 Cucsa.302270 Cucsa.314040 Cucsa.388070 Cucsa.166070 Cucsa.025330 Cucsa.085230 Cucsa.084000 Cucsa.012160 Cucsa.108510 Cucsa.098080 Cucsa.310470 Cucsa.084870
Cucsa.255450 Cucsa.357470 Cucsa.275430 Cucsa.277200 Cucsa.176570 Cucsa.343690 Cucsa.250460 Cucsa.094750 Cucsa.194400 Cucsa.166940 Cucsa.336940 Cucsa.176090 Cucsa.271430 Cucsa.104510 Cucsa.236400 Cucsa.286380 Cucsa.102330 Cucsa.271660 Cucsa.317660 Cucsa.252200 Cucsa.068370 Cucsa.103370 Cucsa.337900 Cucsa.204990 Cucsa.338290
Cucsa.254800 Cucsa.232770 Cucsa.160230 Cucsa.298550 Cucsa.179920 Cucsa.266140 Cucsa.122880 Cucsa.332670 Cucsa.303460 Cucsa.122160 Cucsa.161670 Cucsa.172250 Cucsa.195090 Cucsa.255770 Cucsa.197320 Cucsa.041810 Cucsa.197240 Cucsa.075860 Cucsa.105950 Cucsa.359610 Cucsa.347910 Cucsa.172110 Cucsa.379780 Cucsa.251780 Cucsa.237760
Cucsa.314650 Cucsa.096280 Cucsa.147730 Cucsa.360380 Cucsa.053920 Cucsa.114160 Cucsa.397780 Cucsa.078920 Cucsa.016510 Cucsa.128230 Cucsa.323340 Cucsa.252580 Cucsa.043250 Cucsa.097060 Cucsa.109550 Cucsa.164330 Cucsa.267240 Cucsa.212360 Cucsa.202430 Cucsa.181110 Cucsa.093660 Cucsa.253880 Cucsa.379610 Cucsa.205350 Cucsa.257290
Cucsa.312170 Cucsa.116840 Cucsa.265730 Cucsa.161980 Cucsa.094700 Cucsa.287450 Cucsa.108670 Cucsa.353070 Cucsa.077470 Cucsa.374420 Cucsa.357420 Cucsa.196230 Cucsa.352180 Cucsa.079200 Cucsa.280700 Cucsa.161260 Cucsa.048020 Cucsa.327780 Cucsa.330820 Cucsa.050010 Cucsa.102550 Cucsa.283350 Cucsa.302110 Cucsa.173550 Cucsa.378930
Cucsa.117760 Cucsa.120520 Cucsa.050970 Cucsa.322350 Cucsa.321480 Cucsa.318820 Cucsa.391740 Cucsa.197660 Cucsa.100320 Cucsa.083390 Cucsa.330620 Cucsa.104700 Cucsa.298400 Cucsa.207370 Cucsa.112440 Cucsa.307860 Cucsa.397210 Cucsa.281610 Cucsa.143370 Cucsa.158720 Cucsa.321430 Cucsa.273430 Cucsa.271560 Cucsa.152630 Cucsa.218320
Cucsa.357590 Cucsa.321770 Cucsa.122250 Cucsa.105320 Cucsa.398250 Cucsa.098240 Cucsa.152730 Cucsa.218800 Cucsa.129390 Cucsa.302660 Cucsa.281860 Cucsa.013630 Cucsa.147800 Cucsa.296050 Cucsa.053450 Cucsa.119380 Cucsa.349340 Cucsa.132340 Cucsa.143030 Cucsa.232900 Cucsa.049870 Cucsa.031900 Cucsa.339570 Cucsa.147590 Cucsa.334260
Cucsa.159610 Cucsa.051330 Cucsa.159920 Cucsa.044430 Cucsa.342840 Cucsa.395690 Cucsa.321860 Cucsa.363700 Cucsa.317630 Cucsa.108640 Cucsa.114790 Cucsa.255280 Cucsa.232000 Cucsa.155430 Cucsa.042440 Cucsa.055410 Cucsa.033170 Cucsa.394830 Cucsa.321710 Cucsa.048260 Cucsa.255900 Cucsa.284600 Cucsa.136380 Cucsa.089010 Cucsa.059700
Cucsa.122410 Cucsa.232520 Cucsa.255270 Cucsa.184820 Cucsa.066150 Cucsa.176520 Cucsa.298570 Cucsa.167540 Cucsa.266010 Cucsa.122260 Cucsa.162450 Cucsa.055100 Cucsa.310980 Cucsa.058590 Cucsa.121020 Cucsa.157310 Cucsa.087910 Cucsa.356120 Cucsa.031660 Cucsa.288640 Cucsa.141690 Cucsa.304020 Cucsa.266300 Cucsa.360010 Cucsa.178160
Cucsa.366750 Cucsa.111580 Cucsa.271720 Cucsa.272020 Cucsa.094280 Cucsa.313140 Cucsa.033130 Cucsa.385930 Cucsa.339800 Cucsa.380660 Cucsa.112580 Cucsa.272210 Cucsa.181760 Cucsa.167080 Cucsa.003830 Cucsa.084310 Cucsa.271710 Cucsa.263450 Cucsa.167520 Cucsa.132570 Cucsa.135290 Cucsa.139310 Cucsa.090430 Cucsa.121410 Cucsa.213660
Cucsa.105360 Cucsa.179030 Cucsa.372760 Cucsa.167450 Cucsa.364050 Cucsa.257910 Cucsa.288970 Cucsa.027370 Cucsa.140270 Cucsa.280920 Cucsa.237330 Cucsa.339210 Cucsa.104020 Cucsa.012180 Cucsa.123280 Cucsa.051350 Cucsa.374360 Cucsa.320340 Cucsa.072920 Cucsa.288810 Cucsa.057940 Cucsa.244560 Cucsa.385010 Cucsa.059050 Cucsa.311210
Cucsa.156890 Cucsa.213680 Cucsa.042250 Cucsa.033930 Cucsa.059130 Cucsa.129750 Cucsa.031520 Cucsa.072610 Cucsa.045400 Cucsa.383090 Cucsa.392770 Cucsa.084980 Cucsa.352300 Cucsa.244340 Cucsa.318660 Cucsa.395990 Cucsa.075270 Cucsa.338620 Cucsa.319570 Cucsa.385700 Cucsa.285860 Cucsa.105330 Cucsa.295990 Cucsa.174530 Cucsa.074420
Cucsa.259430 Cucsa.381910 Cucsa.196630 Cucsa.134370 Cucsa.158000 Cucsa.098320 Cucsa.169320 Cucsa.096160 Cucsa.120980 Cucsa.338240 Cucsa.218620 Cucsa.254660 Cucsa.365720 Cucsa.280980 Cucsa.242960.1 Cucsa.031510 Cucsa.158250 Cucsa.342440 Cucsa.278240.2 Cucsa.005000 Cucsa.374310 Cucsa.055900 Cucsa.234120 Cucsa.091220 Cucsa.322710
Cucsa.115590 Cucsa.177440 Cucsa.136530 Cucsa.317610 Cucsa.078750 Cucsa.185810 Cucsa.248960 Cucsa.158630 Cucsa.302940 Cucsa.123510 Cucsa.342580 Cucsa.120170 Cucsa.198750 Cucsa.074200 Cucsa.268920 Cucsa.201760 Cucsa.105370 Cucsa.327650.2 Cucsa.094350 Cucsa.303680 Cucsa.045610 Cucsa.285220 Cucsa.159910 Cucsa.242320 Cucsa.109190
Cucsa.285450 Cucsa.340480 Cucsa.352190 Cucsa.072770 Cucsa.385860 Cucsa.367300 Cucsa.029580 Cucsa.260210 Cucsa.165210 Cucsa.135140 Cucsa.357670 Cucsa.396140 Cucsa.151730 Cucsa.077490 Cucsa.226940 Cucsa.018410 Cucsa.105940 Cucsa.138960 Cucsa.388160 Cucsa.179730 Cucsa.083280 Cucsa.232010 Cucsa.337150 Cucsa.166750 Cucsa.005230
Cucsa.312030 Cucsa.352420 Cucsa.065330 Cucsa.140440 Cucsa.308200 Cucsa.194170 Cucsa.267270 Cucsa.071930 Cucsa.200080 Cucsa.193920 Cucsa.091860 Cucsa.375210 Cucsa.362240 Cucsa.121940 Cucsa.241090 Cucsa.104070 Cucsa.065490 Cucsa.238040 Cucsa.102020 Cucsa.395020 Cucsa.106620 Cucsa.196460 Cucsa.072600 Cucsa.381920 Cucsa.096490
Cucsa.045860 Cucsa.347920 Cucsa.253430 Cucsa.107890 Cucsa.362670 Cucsa.253130 Cucsa.349320 Cucsa.352840 Cucsa.283090 Cucsa.170660 Cucsa.282760 Cucsa.124680 Cucsa.032720 Cucsa.120960 Cucsa.338670 Cucsa.321980 Cucsa.118170 Cucsa.161710 Cucsa.394690 Cucsa.383210 Cucsa.124580 Cucsa.277120 Cucsa.157790 Cucsa.135570 Cucsa.259740
Cucsa.007330 Cucsa.148580 Cucsa.363670 Cucsa.051190 Cucsa.342790 Cucsa.026870 Cucsa.075930 Cucsa.263970 Cucsa.104010 Cucsa.184620 Cucsa.018010 Cucsa.244200 Cucsa.042670 Cucsa.066620 Cucsa.254210 Cucsa.228060.2 Cucsa.008070 Cucsa.010680 Cucsa.381900 Cucsa.397610 Cucsa.083640 Cucsa.226880 Cucsa.352610 Cucsa.151290 Cucsa.300820
Cucsa.045890 Cucsa.111870 Cucsa.126150 Cucsa.296060 Cucsa.219490 Cucsa.110030 Cucsa.130700 Cucsa.096470 Cucsa.307240 Cucsa.320880 Cucsa.060660 Cucsa.139210 Cucsa.045770 Cucsa.248400 Cucsa.177070 Cucsa.313560 Cucsa.217900 Cucsa.051400 Cucsa.352070 Cucsa.332570 Cucsa.257400 Cucsa.254670 Cucsa.280550 Cucsa.009320 Cucsa.116580
Cucsa.302140 Cucsa.025260 Cucsa.036140 Cucsa.387760 Cucsa.119400 Cucsa.074220 Cucsa.179960 Cucsa.046050 Cucsa.059720 Cucsa.052560 Cucsa.123970 Cucsa.087620 Cucsa.136020 Cucsa.066780 Cucsa.050850 Cucsa.236420 Cucsa.175380 Cucsa.161760 Cucsa.012190 Cucsa.326130 Cucsa.350690 Cucsa.394310 Cucsa.048760 Cucsa.117130 Cucsa.116300
Cucsa.185890 Cucsa.352690 Cucsa.175540 Cucsa.099210 Cucsa.342910 Cucsa.273070 Cucsa.238150 Cucsa.249980 Cucsa.145920
